Pyrimidine catabolism in Paeniclostridium sordellii W3026
Subsystem of AGORA2 Paeniclostridium sordellii W3026, a genome-scale metabolic model of Paeniclostridium sordellii W3026, version 2.01. It holds 12 reactions and 12 genes.
Reactions are grouped by the subsystem they have in other AGORA2 strains.

reaction | equation | compartment | EC | gene rule | PMID
CSND: Cytosine Deaminase | cytosine + H2O + H+ -> Ammonium + uracil | cytoplasm | 3.5.4.1 | Paeniclostridium_sordellii_W3026__.RAST.CDS.805 or Paeniclostridium_sordellii_W3026__.RAST.CDS.1684 | -
PYNP2r: Pyrimidine-Nucleoside Phosphorylase (Uracil) | phosphate + Uridine <-> alpha-D-Ribose 1-phosphate + uracil | cytoplasm | 2.4.2.2, 2.4.2.3 | Paeniclostridium_sordellii_W3026__.RAST.CDS.780 or Paeniclostridium_sordellii_W3026__.RAST.CDS.2286 or Paeniclostridium_sordellii_W3026__.RAST.CDS.359 | -
PYNP1r: pyrimidine nucleoside phosphorylase cytosine | cytosine + alpha-D-Ribose 1-phosphate <-> Cytidine + phosphate | cytoplasm | 2.4.2.2 | Paeniclostridium_sordellii_W3026__.RAST.CDS.2286 or Paeniclostridium_sordellii_W3026__.RAST.CDS.780 | -
CYTD: Cytidine Deaminase | Cytidine + H2O + H+ -> Ammonium + Uridine | cytoplasm | 3.5.4.5 | Paeniclostridium_sordellii_W3026__.RAST.CDS.2616 | -
DCMPDA: DCMP Deaminase | dCMP + H2O + H+ <-> dUMP + Ammonium | cytoplasm | 3.5.4.12 | Paeniclostridium_sordellii_W3026__.RAST.CDS.811 | -
NTD1: 5-Nucleotidase (dUMP) | dUMP + H2O -> Deoxyuridine + phosphate | cytoplasm | 3.1.3.5, 3.1.3.89 | Paeniclostridium_sordellii_W3026__.RAST.CDS.812 | -
DCYTD: Deoxycytidine Deaminase | Deoxycytidine + H2O + H+ -> Deoxyuridine + Ammonium | cytoplasm | 3.5.4.5 | Paeniclostridium_sordellii_W3026__.RAST.CDS.2616 | -
DHPM1: Dihydropyrimidinase (5, 6-Dihydrouracil) | 5,6-dihydrouracil + H2O -> N-carbamoyl-beta-alaninate + H+ | cytoplasm | 3.5.2.2 | Paeniclostridium_sordellii_W3026__.RAST.CDS.2784 | -
DHPM2: Dihydropyrimidinase (Dihydrothymine) | 5,6-dihydrothymine + H2O -> 3-Ureidoisobutyrate + H+ | cytoplasm | 3.5.2.2 | Paeniclostridium_sordellii_W3026__.RAST.CDS.2784 | -
DUTPDP: DUTP Diphosphatase | dUTP + H2O -> dUMP + H+ + Diphosphate | cytoplasm | 3.6.1.-, 3.6.1.23, 3.6.1.9 | Paeniclostridium_sordellii_W3026__.RAST.CDS.3269 or Paeniclostridium_sordellii_W3026__.RAST.CDS.292 | -
MCSNAH1r: 5-Methylcytosine aminohydrolase | 5-Methylcytosine + H2O + H+ -> Ammonium + Thymine | cytoplasm | 3.5.4.1 | Paeniclostridium_sordellii_W3026__.RAST.CDS.1684 or Paeniclostridium_sordellii_W3026__.RAST.CDS.805 | -
UP4GH: P1,P4-Bis(5-nucleosyl)-tetraphosphate nucleotidohydrolase | H2O + P1,P4-Bis(5-uridyl) tetraphosphate; UppppU <-> 2 H+ + UMP + UTP | cytoplasm | 3.6.1.17 | Paeniclostridium_sordellii_W3026__.RAST.CDS.2607 | -

Genes: Paeniclostridium_sordellii_W3026__.RAST.CDS.805, Paeniclostridium_sordellii_W3026__.RAST.CDS.1684, Paeniclostridium_sordellii_W3026__.RAST.CDS.2616, Paeniclostridium_sordellii_W3026__.RAST.CDS.811, Paeniclostridium_sordellii_W3026__.RAST.CDS.2784, Paeniclostridium_sordellii_W3026__.RAST.CDS.3269, Paeniclostridium_sordellii_W3026__.RAST.CDS.292, Paeniclostridium_sordellii_W3026__.RAST.CDS.812, Paeniclostridium_sordellii_W3026__.RAST.CDS.2286, Paeniclostridium_sordellii_W3026__.RAST.CDS.780, Paeniclostridium_sordellii_W3026__.RAST.CDS.359, Paeniclostridium_sordellii_W3026__.RAST.CDS.2607